# Pantothenate and CoA biosynthesis - Pseudomonas hygromyciniae
KEGG pathway phyg00770
Organism: Pseudomonas hygromyciniae (Prokaryotes > Bacteria > other Gammaproteobacteria > Pseudomonas)
Genes are placed on KEGG's reference pathway by orthology. The organism may not use every step.
Only part of this genome's gene assignments is listed here.
Class: Metabolism > Metabolism of cofactors and vitamins

Coenzyme A biosynthesis, pantothenate => CoA (module M00120, complete in this genome):
(1) Pantothenate => D-4'-Phosphopantothenate. Reaction R03018.
(2) D-4'-Phosphopantothenate => (R)-4'-Phosphopantothenoyl-L-cysteine. CTP + D-4'-Phosphopantothenate + L-Cysteine <=> CMP + Diphosphate + (R)-4'-Phosphopantothenoyl-L-cysteine (R04231, EC 6.3.2.5). Catalysed by phosphopantothenoylcysteine decarboxylase / phosphopantothenate---cysteine ligase: coaBC (JTY93_26725).
(3) (R)-4'-Phosphopantothenoyl-L-cysteine => Pantetheine 4'-phosphate. (R)-4'-Phosphopantothenoyl-L-cysteine <=> Pantetheine 4'-phosphate + CO2 (R03269, EC 4.1.1.36). Catalysed by phosphopantothenoylcysteine decarboxylase / phosphopantothenate---cysteine ligase: coaBC.
(4) Pantetheine 4'-phosphate <=> Dephospho-CoA. ATP + Pantetheine 4'-phosphate <=> Diphosphate + Dephospho-CoA (R03035, EC 2.7.7.3). Catalysed by pantetheine-phosphate adenylyltransferase: coaD (JTY93_25715).
(5) Dephospho-CoA => CoA. Reaction R00130.

Further reactions:
* 3-Methyl-2-oxobutanoic acid => 2-Dehydropantoate. 5,10-Methylenetetrahydrofolate + 3-Methyl-2-oxobutanoic acid + H2O <=> Tetrahydrofolate + 2-Dehydropantoate (R01226, EC 2.1.2.11). Catalysed by 3-methyl-2-oxobutanoate hydroxymethyltransferase: panB (JTY93_03745).
* L-Valine <=> 3-Methyl-2-oxobutanoic acid. L-Valine + 2-Oxoglutarate <=> 3-Methyl-2-oxobutanoic acid + L-Glutamate (R01214, EC 2.6.1.42). Catalysed by branched-chain amino acid aminotransferase: JTY93_16450, JTY93_22490.
* Pantetheine 4'-phosphate <=> Dephospho-CoA. Dephospho-CoA + H2O <=> Pantetheine 4'-phosphate + AMP (R03036, EC 3.6.1.9). Catalysed by nucleoside triphosphate diphosphatase: mazG (JTY93_07230).
* CoA + Apo-[acyl-carrier protein] => Acyl-carrier protein + Adenosine 3',5'-bisphosphate. CoA + Apo-[acyl-carrier protein] <=> Adenosine 3',5'-bisphosphate + Acyl-carrier protein (R01625, EC 2.7.8.7). Catalysed by enterobactin synthetase component D / holo-[acyl-carrier protein] synthase: JTY93_19315.
* Acyl-carrier protein => Pantetheine 4'-phosphate + Apo-[acyl-carrier protein]. Acyl-carrier protein + H2O <=> Pantetheine 4'-phosphate + Apo-[acyl-carrier protein] (R01623, EC 3.1.4.14). Catalysed by acyl carrier protein phosphodiesterase: JTY93_06265.
* Pyruvate => (S)-2-Acetolactate. (S)-2-Acetolactate + CO2 <=> 2 Pyruvate (R00226, EC 2.2.1.6). Catalysed by acetolactate synthase I/III small subunit: ilvN (JTY93_03850).
* (S)-2-Acetolactate => (R)-2,3-Dihydroxy-3-methylbutanoate. (R)-2,3-Dihydroxy-3-methylbutanoate + NADP+ <=> (S)-2-Acetolactate + NADPH + H+ (R04439, EC 1.1.1.86). Catalysed by ketol-acid reductoisomerase: ilvC (JTY93_03855).
* (R)-2,3-Dihydroxy-3-methylbutanoate => 3-Methyl-2-oxobutanoic acid. (R)-2,3-Dihydroxy-3-methylbutanoate <=> 3-Methyl-2-oxobutanoic acid + H2O (R04441, EC 4.2.1.9). Catalysed by dihydroxy-acid dehydratase: ilvD (JTY93_13095), ilvD (JTY93_25745).
* 5,6-Dihydrouracil <=> Uracil. 5,6-Dihydrouracil + NAD+ <=> Uracil + NADH + H+ (R00977, EC 1.3.1.1). Catalysed by dihydropyrimidine dehydrogenase (NAD+) subunit PreA: preA (JTY93_16270).
* 5,6-Dihydrouracil => 3-Ureidopropionate. 5,6-Dihydrouracil + H2O <=> 3-Ureidopropionate (R02269, EC 3.5.2.2). Catalysed by dihydropyrimidinase: hydA (JTY93_16260).

Modules complete in this genome:
* Valine/isoleucine biosynthesis, pyruvate => valine / 2-oxobutanoate => isoleucine (M00019)
* Coenzyme A biosynthesis, pantothenate => CoA (M00120)
